One subsystem of AGORA2 Lysinibacillus sphaericus 2362, a genome-scale metabolic model of Lysinibacillus sphaericus 2362, version 2.01: 10 reactions and 11 genes.
Reactions are grouped by the subsystem they have in other AGORA2 strains.

- apoprotein + CoA -> acyl carrier protein + H+ + adenosine 3,5-bismonophosphate(4-) in the cytoplasm. acyl-carrier protein synthase (EC 2.7.8.7), encoded by Lysinibacillus_sphaericus_2362__.RAST.CDS.3516.
- 3-methyl-2-oxobutanoate + H2O + 5,10-Methylenetetrahydrofolate -> 2-Dehydropantoate + 5,6,7,8-Tetrahydrofolate in the cytoplasm. 3-methyl-2-oxobutanoate hydroxymethyltransferase (EC 2.1.2.11), encoded by Lysinibacillus_sphaericus_2362__.RAST.CDS.719.
- 2-Dehydropantoate + H+ + NADPH <-> NADP+ + (R)-Pantoate in the cytoplasm. 2 dehydropantoate 2 reductase (EC 1.1.1.169), encoded by Lysinibacillus_sphaericus_2362__.RAST.CDS.2108 or Lysinibacillus_sphaericus_2362__.RAST.CDS.168.
- beta-alanine + ATP + (R)-Pantoate -> AMP + H+ + (R)-Pantothenate + Diphosphate in the cytoplasm. pantothenate synthase (EC 6.3.2.1), encoded by Lysinibacillus_sphaericus_2362__.RAST.CDS.720.
- ATP + (R)-Pantothenate -> D-4-Phosphopantothenate + ADP + H+ in the cytoplasm. Pantothenate Kinase (EC 2.7.1.33), encoded by Lysinibacillus_sphaericus_2362__.RAST.CDS.4077 or Lysinibacillus_sphaericus_2362__.RAST.CDS.892.
- D-4-Phosphopantothenate + ATP + L-cysteine -> N-((R)-4-Phosphopantothenoyl)-L-cysteine + AMP + H+ + Diphosphate in the cytoplasm. Phosphopantothenate-Cysteine Ligase (EC 6.3.2.-, 6.3.2.5), encoded by Lysinibacillus_sphaericus_2362__.RAST.CDS.922 or Lysinibacillus_sphaericus_2362__.RAST.CDS.228.
- N-((R)-4-Phosphopantothenoyl)-L-cysteine + H+ -> CO2 + Pantetheine 4-phosphate in the cytoplasm. Phosphopantothenoylcysteine Decarboxylase (EC 4.1.1.36), encoded by Lysinibacillus_sphaericus_2362__.RAST.CDS.228 and (Lysinibacillus_sphaericus_2362__.RAST.CDS.228 or Lysinibacillus_sphaericus_2362__.RAST.CDS.922).
- ATP + H+ + Pantetheine 4-phosphate -> Dephospho-CoA + Diphosphate in the cytoplasm. Phosphopantetheine Adenylyltransferase (Ec 2.7.7.3), encoded by Lysinibacillus_sphaericus_2362__.RAST.CDS.160.
- ATP + Dephospho-CoA -> ADP + CoA + H+ in the cytoplasm. Dephospho Coenzyme A Kinase (EC 2.7.1.24), encoded by Lysinibacillus_sphaericus_2362__.RAST.CDS.2814.
- D-4-Phosphopantothenate + CTP + L-cysteine -> N-((R)-4-Phosphopantothenoyl)-L-cysteine + CMP + H+ + Diphosphate in the cytoplasm. (R)-4-Phosphopantothenate:L-Cysteine Ligase Ec:6.3.2.5, encoded by Lysinibacillus_sphaericus_2362__.RAST.CDS.922 or Lysinibacillus_sphaericus_2362__.RAST.CDS.228.

Subsystem: CoA synthesis